Organism: Gemmatirosa kalamazoonensis. Proteins placed by automatic annotation (unreviewed entries).

Other members. Genes: J421_2329 (W0RGG1)

Pathway: L-phenylalanine degradation (amino-acid degradation) in Gemmatirosa kalamazoonensis.
